Organism: Chlorocebus sabaeus. Proteins placed by automatic annotation (unreviewed entries).

Member: palmitoyl-CoA hydrolase (EC 3.1.2.2). Genes: ENSCSAG00000001307.1 (A0A0D9S771)
  hexadecanoyl-CoA + H2O = hexadecanoate + CoA + H(+) [RHEA:16645]
  tetradecanoyl-CoA + H2O = tetradecanoate + CoA + H(+) [RHEA:40119]
  dodecanoyl-CoA + H2O = dodecanoate + CoA + H(+) [RHEA:30135]
  butanoyl-CoA + H2O = butanoate + CoA + H(+) [RHEA:40111]
Member: unspecific monooxygenase (EC 1.14.14.1). Genes: CYP2E1 (A0A0D9R2R1)
  an organic molecule + reduced [NADPH--hemoprotein reductase] + O2 = an alcohol + oxidized [NADPH--hemoprotein reductase] + H2O + H(+) [RHEA:17149]
  (5Z,8Z,11Z,14Z,17Z)-eicosapentaenoate + reduced [NADPH--hemoprotein reductase] + O2 = 19-hydroxy-(5Z,8Z,11Z,14Z,17Z)-eicosapentaenoate + oxidized [NADPH--hemoprotein reductase] + H2O + H(+) [RHEA:39787]
  (5Z,8Z,11Z)-eicosatrienoate + reduced [NADPH--hemoprotein reductase] + O2 = 19-hydroxy-(5Z,8Z,11Z)-eicosatrienoate + oxidized [NADPH--hemoprotein reductase] + H2O + H(+) [RHEA:50076]
  dodecanoate + reduced [NADPH--hemoprotein reductase] + O2 = 11-hydroxydodecanoate + oxidized [NADPH--hemoprotein reductase] + H2O + H(+) [RHEA:39751]
  (4Z,7Z,10Z,13Z,16Z,19Z)-docosahexaenoate + reduced [NADPH--hemoprotein reductase] + O2 = 21-hydroxy-(4Z,7Z,10Z,13Z,16Z,19Z)-docosahexaenoate + oxidized [NADPH--hemoprotein reductase] + H2O + H(+) [RHEA:50088]
  tetradecanoate + reduced [NADPH--hemoprotein reductase] + O2 = 13-hydroxytetradecanoate + oxidized [NADPH--hemoprotein reductase] + H2O + H(+) [RHEA:50096]
Member. Genes: ENSCSAG00000014944.1 (A0A0D9RR13)
  butanoyl-CoA + H2O = butanoate + CoA + H(+) [RHEA:40111]
Other members. Genes: ENSCSAG00000015097.1 (A0A0D9RRD6)

Pathway: fatty acid metabolism (lipid metabolism) in Chlorocebus sabaeus.
